Clusters of the STRING functional association network
Organism: Aegilops tauschii

Mitochondrial calcium ion transport: A0A452YCF7 (PHB domain-containing protein); A0A452YJZ8 (MCU domain-containing protein); A0A452YNP7 (RHOMBOID-like protein); A0A452Z9A0 (AAA domain-containing protein); A0A453A4X4 (AAA domain-containing protein); A0A453C5F7 (Prohibitin); A0A453CCX6 (Uncharacterized protein); A0A453F2H7 (AAA domain-containing protein); A0A453FWU6 (AAA domain-containing protein); A0A453FWU9 (WRKY domain-containing protein); A0A453HPN3 (MCU domain-containing protein); A0A453J1X3 (PHB domain-containing protein); A0A453KCX7 (MCU domain-containing protein); A0A453MF44 (AAA domain-containing protein); A0A453MFA1 (AAA domain-containing protein); A0A453MFA3 (AAA domain-containing protein); A0A453MFZ4 (Prohibitin); A0A453MG49 (Prohibitin); A0A453MKT9 (AAA domain-containing protein); A0A453ML99 (PHB domain-containing protein); A0A453NX58 (PHB domain-containing protein); A0A453P7C6 (Prohibitin); A0A453QJP9 (PHB domain-containing protein); A0A453QNU4 (MCU domain-containing protein); A0A453RX34 (PHB domain-containing protein); A0A453T5K4 (50S ribosomal protein L35); A0A453TAX9 (AAA domain-containing protein)
Mitochondrial calcium ion transport: A0A452YCF7 (PHB domain-containing protein); A0A452YJZ8 (MCU domain-containing protein); A0A452Z9A0 (AAA domain-containing protein); A0A453C5F7 (Prohibitin); A0A453CCX6 (Uncharacterized protein); A0A453F2H7 (AAA domain-containing protein); A0A453FWU9 (WRKY domain-containing protein); A0A453HPN3 (MCU domain-containing protein); A0A453J1X3 (PHB domain-containing protein); A0A453KCX7 (MCU domain-containing protein); A0A453MF44 (AAA domain-containing protein); A0A453MFA1 (AAA domain-containing protein); A0A453MFA3 (AAA domain-containing protein); A0A453MFZ4 (Prohibitin); A0A453MG49 (Prohibitin); A0A453MKT9 (AAA domain-containing protein); A0A453ML99 (PHB domain-containing protein); A0A453NX58 (PHB domain-containing protein); A0A453P7C6 (Prohibitin); A0A453QJP9 (PHB domain-containing protein); A0A453T5K4 (50S ribosomal protein L35); A0A453TAX9 (AAA domain-containing protein)
Prohibitin homologues, and Peptidase, FtsH: A0A452YCF7 (PHB domain-containing protein); A0A452YJZ8 (MCU domain-containing protein); A0A452Z9A0 (AAA domain-containing protein); A0A453C5F7 (Prohibitin); A0A453CCX6 (Uncharacterized protein); A0A453FWU9 (WRKY domain-containing protein); A0A453J1X3 (PHB domain-containing protein); A0A453KCX7 (MCU domain-containing protein); A0A453MF44 (AAA domain-containing protein); A0A453MFA1 (AAA domain-containing protein); A0A453MFA3 (AAA domain-containing protein); A0A453MFZ4 (Prohibitin); A0A453MG49 (Prohibitin); A0A453ML99 (PHB domain-containing protein); A0A453NX58 (PHB domain-containing protein); A0A453P7C6 (Prohibitin); A0A453T5K4 (50S ribosomal protein L35)
Mixed, incl. Prohibitin, and Uniplex complex: A0A453C5F7 (Prohibitin); A0A453CCX6 (Uncharacterized protein); A0A453FWU9 (WRKY domain-containing protein); A0A453J1X3 (PHB domain-containing protein); A0A453KCX7 (MCU domain-containing protein); A0A453MF44 (AAA domain-containing protein); A0A453MFA1 (AAA domain-containing protein); A0A453MFZ4 (Prohibitin); A0A453MG49 (Prohibitin); A0A453ML99 (PHB domain-containing protein); A0A453P7C6 (Prohibitin); A0A453T5K4 (50S ribosomal protein L35)
Prohibitin, and Calcium uptake protein 1/2/3: A0A453CCX6 (Uncharacterized protein); A0A453FWU9 (WRKY domain-containing protein); A0A453KCX7 (MCU domain-containing protein); A0A453MG49 (Prohibitin); A0A453P7C6 (Prohibitin)
CCR4-NOT complex: A0A452XDB0 (Uncharacterized protein); A0A452XDR7 (Uncharacterized protein); A0A452XH01 (Uncharacterized protein); A0A452XUU6 (Uncharacterized protein); A0A452Y223 (Uncharacterized protein); A0A452Y923 (Uncharacterized protein); A0A452Y978 (Endo/exonuclease/phosphatase domain-containing protein); A0A452Y9C0 (Uncharacterized protein); A0A452YUG0 (Uncharacterized protein); A0A452ZBQ2 (DUF1618 domain-containing protein); A0A452ZDE2 (NOT2_3_5 domain-containing protein); A0A452ZNL2 (Uncharacterized protein); A0A453C5I9 (RING-type domain-containing protein); A0A453CRA0 (Uncharacterized protein); A0A453DI55 (Uncharacterized protein); A0A453DJJ3 (Thioredoxin domain-containing protein); A0A453DPR2 (Uncharacterized protein); A0A453DXF2 (Uncharacterized protein); A0A453EAI5 (Uncharacterized protein); A0A453EF50 (Uncharacterized protein); A0A453EL96 (DUF1618 domain-containing protein); A0A453G3B2 (Uncharacterized protein); A0A453G3D2 (Uncharacterized protein); A0A453G8R3 (Uncharacterized protein); A0A453GEN3 (Uncharacterized protein); A0A453H0J1 (Uncharacterized protein); A0A453HCD5 (Uncharacterized protein); A0A453HH91 (Uncharacterized protein); A0A453IMB8 (Uncharacterized protein); A0A453JA08 (Uncharacterized protein); A0A453JIU9 (Uncharacterized protein); A0A453JMR7 (DUF1618 domain-containing protein); A0A453K3X6 (Uncharacterized protein); A0A453KF84 (Uncharacterized protein); A0A453KGQ2 (Uncharacterized protein); A0A453KX92 (Uncharacterized protein); A0A453LAA6 (NOT2_3_5 domain-containing protein); A0A453LZS2 (Uncharacterized protein); A0A453MPJ4 (F-box domain-containing protein); A0A453MSP3 (Uncharacterized protein); A0A453MSP8 (Uncharacterized protein); A0A453MUX6 (F-box domain-containing protein); A0A453MVD6 (Uncharacterized protein); A0A453MXT5 (F-box domain-containing protein); A0A453MY62 (Uncharacterized protein); A0A453MY96 (F-box domain-containing protein); A0A453MZQ6 (F-box domain-containing protein); A0A453N1R3 (Uncharacterized protein); A0A453PSP5 (Uncharacterized protein); A0A453PWM0 (Uncharacterized protein); A0A453Q8T0 (NOT2_3_5 domain-containing protein); A0A453QHC4 (Uncharacterized protein); A0A453QKJ2 (Uncharacterized protein); A0A453RW44 (Uncharacterized protein); A0A453S536 (Uncharacterized protein); A0A453TEP5 (F-box domain-containing protein)
CCR4-NOT complex: A0A452XDB0 (Uncharacterized protein); A0A452XDR7 (Uncharacterized protein); A0A452XUU6 (Uncharacterized protein); A0A452Y223 (Uncharacterized protein); A0A452Y923 (Uncharacterized protein); A0A452Y978 (Endo/exonuclease/phosphatase domain-containing protein); A0A452Y9C0 (Uncharacterized protein); A0A452YUG0 (Uncharacterized protein); A0A452ZBQ2 (DUF1618 domain-containing protein); A0A452ZDE2 (NOT2_3_5 domain-containing protein); A0A452ZNL2 (Uncharacterized protein); A0A453C5I9 (RING-type domain-containing protein); A0A453CRA0 (Uncharacterized protein); A0A453DI55 (Uncharacterized protein); A0A453DJJ3 (Thioredoxin domain-containing protein); A0A453DPR2 (Uncharacterized protein); A0A453DXF2 (Uncharacterized protein); A0A453EAI5 (Uncharacterized protein); A0A453EF50 (Uncharacterized protein); A0A453G3B2 (Uncharacterized protein); A0A453G3D2 (Uncharacterized protein); A0A453G8R3 (Uncharacterized protein); A0A453GEN3 (Uncharacterized protein); A0A453H0J1 (Uncharacterized protein); A0A453HCD5 (Uncharacterized protein); A0A453HH91 (Uncharacterized protein); A0A453IMB8 (Uncharacterized protein); A0A453JA08 (Uncharacterized protein); A0A453JIU9 (Uncharacterized protein); A0A453K3X6 (Uncharacterized protein); A0A453KF84 (Uncharacterized protein); A0A453KGQ2 (Uncharacterized protein); A0A453KX92 (Uncharacterized protein); A0A453LAA6 (NOT2_3_5 domain-containing protein); A0A453LZS2 (Uncharacterized protein); A0A453MPJ4 (F-box domain-containing protein); A0A453MSP3 (Uncharacterized protein); A0A453MUX6 (F-box domain-containing protein); A0A453MVD6 (Uncharacterized protein); A0A453MY62 (Uncharacterized protein); A0A453MY96 (F-box domain-containing protein); A0A453MZQ6 (F-box domain-containing protein); A0A453N1R3 (Uncharacterized protein); A0A453PSP5 (Uncharacterized protein); A0A453PWM0 (Uncharacterized protein); A0A453Q8T0 (NOT2_3_5 domain-containing protein); A0A453QHC4 (Uncharacterized protein); A0A453QKJ2 (Uncharacterized protein); A0A453RW44 (Uncharacterized protein); A0A453S536 (Uncharacterized protein); A0A453TEP5 (F-box domain-containing protein)
CCR4-NOT complex: A0A452XDB0 (Uncharacterized protein); A0A452XDR7 (Uncharacterized protein); A0A452XUU6 (Uncharacterized protein); A0A452Y223 (Uncharacterized protein); A0A452Y923 (Uncharacterized protein); A0A452Y978 (Endo/exonuclease/phosphatase domain-containing protein); A0A452Y9C0 (Uncharacterized protein); A0A452YUG0 (Uncharacterized protein); A0A452ZDE2 (NOT2_3_5 domain-containing protein); A0A452ZNL2 (Uncharacterized protein); A0A453C5I9 (RING-type domain-containing protein); A0A453CRA0 (Uncharacterized protein); A0A453DI55 (Uncharacterized protein); A0A453DJJ3 (Thioredoxin domain-containing protein); A0A453DPR2 (Uncharacterized protein); A0A453DXF2 (Uncharacterized protein); A0A453EAI5 (Uncharacterized protein); A0A453EF50 (Uncharacterized protein); A0A453G3B2 (Uncharacterized protein); A0A453G3D2 (Uncharacterized protein); A0A453G8R3 (Uncharacterized protein); A0A453GEN3 (Uncharacterized protein); A0A453H0J1 (Uncharacterized protein); A0A453HCD5 (Uncharacterized protein); A0A453HH91 (Uncharacterized protein); A0A453IMB8 (Uncharacterized protein); A0A453JA08 (Uncharacterized protein); A0A453JIU9 (Uncharacterized protein); A0A453K3X6 (Uncharacterized protein); A0A453KF84 (Uncharacterized protein); A0A453KGQ2 (Uncharacterized protein); A0A453KX92 (Uncharacterized protein); A0A453LAA6 (NOT2_3_5 domain-containing protein); A0A453LZS2 (Uncharacterized protein); A0A453MSP3 (Uncharacterized protein); A0A453MUX6 (F-box domain-containing protein); A0A453MY62 (Uncharacterized protein); A0A453MY96 (F-box domain-containing protein); A0A453N1R3 (Uncharacterized protein); A0A453PSP5 (Uncharacterized protein); A0A453PWM0 (Uncharacterized protein); A0A453Q8T0 (NOT2_3_5 domain-containing protein); A0A453QHC4 (Uncharacterized protein); A0A453QKJ2 (Uncharacterized protein); A0A453RW44 (Uncharacterized protein); A0A453S536 (Uncharacterized protein)
CCR4-NOT transcription complex subunit 7/8/Pop2, and CCR4-NOT complex: A0A452XDB0 (Uncharacterized protein); A0A452XDR7 (Uncharacterized protein); A0A452Y223 (Uncharacterized protein); A0A452Y923 (Uncharacterized protein); A0A452Y978 (Endo/exonuclease/phosphatase domain-containing protein); A0A452Y9C0 (Uncharacterized protein); A0A452YUG0 (Uncharacterized protein); A0A452ZDE2 (NOT2_3_5 domain-containing protein); A0A453C5I9 (RING-type domain-containing protein); A0A453CRA0 (Uncharacterized protein); A0A453DI55 (Uncharacterized protein); A0A453DJJ3 (Thioredoxin domain-containing protein); A0A453EAI5 (Uncharacterized protein); A0A453EF50 (Uncharacterized protein); A0A453G3B2 (Uncharacterized protein); A0A453G3D2 (Uncharacterized protein); A0A453G8R3 (Uncharacterized protein); A0A453GEN3 (Uncharacterized protein); A0A453H0J1 (Uncharacterized protein); A0A453HCD5 (Uncharacterized protein); A0A453HH91 (Uncharacterized protein); A0A453IMB8 (Uncharacterized protein); A0A453JA08 (Uncharacterized protein); A0A453JIU9 (Uncharacterized protein); A0A453K3X6 (Uncharacterized protein); A0A453KF84 (Uncharacterized protein); A0A453KGQ2 (Uncharacterized protein); A0A453KX92 (Uncharacterized protein); A0A453LAA6 (NOT2_3_5 domain-containing protein); A0A453LZS2 (Uncharacterized protein); A0A453MUX6 (F-box domain-containing protein); A0A453MY62 (Uncharacterized protein); A0A453MY96 (F-box domain-containing protein); A0A453N1R3 (Uncharacterized protein); A0A453PSP5 (Uncharacterized protein); A0A453PWM0 (Uncharacterized protein); A0A453Q8T0 (NOT2_3_5 domain-containing protein); A0A453QHC4 (Uncharacterized protein); A0A453QKJ2 (Uncharacterized protein); A0A453RW44 (Uncharacterized protein); A0A453S536 (Uncharacterized protein)
Mixed, incl. CCR4-NOT transcription complex subunit 7/8/Pop2, and Not2/Not3/Not5: A0A452XDR7 (Uncharacterized protein); A0A452Y223 (Uncharacterized protein); A0A452Y923 (Uncharacterized protein); A0A452Y978 (Endo/exonuclease/phosphatase domain-containing protein); A0A452Y9C0 (Uncharacterized protein); A0A452YUG0 (Uncharacterized protein); A0A452ZDE2 (NOT2_3_5 domain-containing protein); A0A453C5I9 (RING-type domain-containing protein); A0A453CRA0 (Uncharacterized protein); A0A453DI55 (Uncharacterized protein); A0A453DJJ3 (Thioredoxin domain-containing protein); A0A453EAI5 (Uncharacterized protein); A0A453EF50 (Uncharacterized protein); A0A453G3B2 (Uncharacterized protein); A0A453G3D2 (Uncharacterized protein); A0A453G8R3 (Uncharacterized protein); A0A453GEN3 (Uncharacterized protein); A0A453H0J1 (Uncharacterized protein); A0A453HCD5 (Uncharacterized protein); A0A453HH91 (Uncharacterized protein); A0A453IMB8 (Uncharacterized protein); A0A453JA08 (Uncharacterized protein); A0A453JIU9 (Uncharacterized protein); A0A453K3X6 (Uncharacterized protein); A0A453KF84 (Uncharacterized protein); A0A453KGQ2 (Uncharacterized protein); A0A453KX92 (Uncharacterized protein); A0A453LAA6 (NOT2_3_5 domain-containing protein); A0A453LZS2 (Uncharacterized protein); A0A453PSP5 (Uncharacterized protein); A0A453PWM0 (Uncharacterized protein); A0A453Q8T0 (NOT2_3_5 domain-containing protein); A0A453QHC4 (Uncharacterized protein); A0A453QKJ2 (Uncharacterized protein); A0A453RW44 (Uncharacterized protein); A0A453S536 (Uncharacterized protein)
Mixed, incl. Nuclear-transcribed mRNA poly(A) tail shortening, and Cell differentiation family, Rcd1-like: A0A452Y223 (Uncharacterized protein); A0A452Y923 (Uncharacterized protein); A0A452Y978 (Endo/exonuclease/phosphatase domain-containing protein); A0A452Y9C0 (Uncharacterized protein); A0A452YUG0 (Uncharacterized protein); A0A452ZDE2 (NOT2_3_5 domain-containing protein); A0A453C5I9 (RING-type domain-containing protein); A0A453CRA0 (Uncharacterized protein); A0A453DJJ3 (Thioredoxin domain-containing protein); A0A453EAI5 (Uncharacterized protein); A0A453EF50 (Uncharacterized protein); A0A453G3B2 (Uncharacterized protein); A0A453G3D2 (Uncharacterized protein); A0A453GEN3 (Uncharacterized protein); A0A453H0J1 (Uncharacterized protein); A0A453HCD5 (Uncharacterized protein); A0A453HH91 (Uncharacterized protein); A0A453IMB8 (Uncharacterized protein); A0A453JA08 (Uncharacterized protein); A0A453K3X6 (Uncharacterized protein); A0A453KF84 (Uncharacterized protein); A0A453KGQ2 (Uncharacterized protein); A0A453KX92 (Uncharacterized protein); A0A453LAA6 (NOT2_3_5 domain-containing protein); A0A453LZS2 (Uncharacterized protein); A0A453PSP5 (Uncharacterized protein); A0A453PWM0 (Uncharacterized protein); A0A453Q8T0 (NOT2_3_5 domain-containing protein); A0A453QHC4 (Uncharacterized protein); A0A453QKJ2 (Uncharacterized protein); A0A453RW44 (Uncharacterized protein)
Mixed, incl. Nuclear-transcribed mRNA poly(A) tail shortening, and Cell differentiation family, Rcd1-like: A0A452Y223 (Uncharacterized protein); A0A452Y923 (Uncharacterized protein); A0A452Y978 (Endo/exonuclease/phosphatase domain-containing protein); A0A452Y9C0 (Uncharacterized protein); A0A452YUG0 (Uncharacterized protein); A0A452ZDE2 (NOT2_3_5 domain-containing protein); A0A453C5I9 (RING-type domain-containing protein); A0A453CRA0 (Uncharacterized protein); A0A453DJJ3 (Thioredoxin domain-containing protein); A0A453EAI5 (Uncharacterized protein); A0A453EF50 (Uncharacterized protein); A0A453G3B2 (Uncharacterized protein); A0A453H0J1 (Uncharacterized protein); A0A453HCD5 (Uncharacterized protein); A0A453HH91 (Uncharacterized protein); A0A453IMB8 (Uncharacterized protein); A0A453JA08 (Uncharacterized protein); A0A453K3X6 (Uncharacterized protein); A0A453KF84 (Uncharacterized protein); A0A453KGQ2 (Uncharacterized protein); A0A453KX92 (Uncharacterized protein); A0A453LAA6 (NOT2_3_5 domain-containing protein); A0A453LZS2 (Uncharacterized protein); A0A453PWM0 (Uncharacterized protein); A0A453Q8T0 (NOT2_3_5 domain-containing protein); A0A453RW44 (Uncharacterized protein)
Mixed, incl. Nuclear-transcribed mRNA poly(A) tail shortening, and CCR4-NOT transcription complex subunit 1: A0A452Y223 (Uncharacterized protein); A0A452Y923 (Uncharacterized protein); A0A452Y978 (Endo/exonuclease/phosphatase domain-containing protein); A0A452Y9C0 (Uncharacterized protein); A0A452YUG0 (Uncharacterized protein); A0A452ZDE2 (NOT2_3_5 domain-containing protein); A0A453CRA0 (Uncharacterized protein); A0A453G3B2 (Uncharacterized protein); A0A453H0J1 (Uncharacterized protein); A0A453HCD5 (Uncharacterized protein); A0A453HH91 (Uncharacterized protein); A0A453IMB8 (Uncharacterized protein); A0A453JA08 (Uncharacterized protein); A0A453K3X6 (Uncharacterized protein); A0A453KF84 (Uncharacterized protein); A0A453KGQ2 (Uncharacterized protein); A0A453LAA6 (NOT2_3_5 domain-containing protein); A0A453PWM0 (Uncharacterized protein); A0A453Q8T0 (NOT2_3_5 domain-containing protein); A0A453RW44 (Uncharacterized protein)
Mixed, incl. Nuclear-transcribed mRNA poly(A) tail shortening, and CCR4-NOT transcription complex subunit 1: A0A452Y978 (Endo/exonuclease/phosphatase domain-containing protein); A0A452Y9C0 (Uncharacterized protein); A0A452YUG0 (Uncharacterized protein); A0A452ZDE2 (NOT2_3_5 domain-containing protein); A0A453G3B2 (Uncharacterized protein); A0A453H0J1 (Uncharacterized protein); A0A453HCD5 (Uncharacterized protein); A0A453HH91 (Uncharacterized protein); A0A453IMB8 (Uncharacterized protein); A0A453JA08 (Uncharacterized protein); A0A453KF84 (Uncharacterized protein); A0A453KGQ2 (Uncharacterized protein); A0A453Q8T0 (NOT2_3_5 domain-containing protein)
CCR4-NOT transcription complex subunit 1, and Not2/Not3/Not5: A0A452YUG0 (Uncharacterized protein); A0A452ZDE2 (NOT2_3_5 domain-containing protein); A0A453H0J1 (Uncharacterized protein); A0A453HH91 (Uncharacterized protein); A0A453JA08 (Uncharacterized protein); A0A453KGQ2 (Uncharacterized protein)
Mixed, incl. CNOT4, RNA recognition motif, and Not2/Not3/Not5: A0A452Y978 (Endo/exonuclease/phosphatase domain-containing protein); A0A452Y9C0 (Uncharacterized protein); A0A453HCD5 (Uncharacterized protein); A0A453KF84 (Uncharacterized protein); A0A453Q8T0 (NOT2_3_5 domain-containing protein)
Mixed, incl. CCR4-NOT transcription complex subunit 11, and Cell differentiation family, Rcd1-like: A0A452Y223 (Uncharacterized protein); A0A452Y923 (Uncharacterized protein); A0A453CRA0 (Uncharacterized protein); A0A453K3X6 (Uncharacterized protein); A0A453LAA6 (NOT2_3_5 domain-containing protein)
Prohibitin, and Ribosomal protein L35: A0A453C5F7 (Prohibitin); A0A453J1X3 (PHB domain-containing protein); A0A453MFA1 (AAA domain-containing protein); A0A453MFZ4 (Prohibitin); A0A453T5K4 (50S ribosomal protein L35)
Regulation of mRNA stability by proteins that bind AU-rich elements, and mRNA decay by 5 to 3 exoribonuclease: A0A452XG71 (PHD-type domain-containing protein); A0A452XJJ1 (Uncharacterized protein); A0A452XYU8 (CRM domain-containing protein); A0A452YJB3 (Uncharacterized protein); A0A452ZZI6 (Uncharacterized protein); A0A453A5Y2 (Uncharacterized protein); A0A453AIL3 (Uncharacterized protein); A0A453B3Q5 (Uncharacterized protein); LSM1 (U6 snRNA-associated Sm-like protein LSm1); A0A453CFR8 (Uncharacterized protein); A0A453CGZ0 (Uncharacterized protein); A0A453D3N5 (Uncharacterized protein); A0A453D3U5 (PAP_fibrillin domain-containing protein); A0A453D4Q7 (Uncharacterized protein); A0A453DJC8 (Uncharacterized protein); A0A453DNN0 (Uncharacterized protein); A0A453DNR9 (Uncharacterized protein); A0A453DXS0 (Uncharacterized protein); A0A453E6X4 (Nudix hydrolase domain-containing protein); A0A453EB29 (C3H1-type domain-containing protein); A0A453EB61 (Uncharacterized protein); A0A453EMY6 (Uncharacterized protein); A0A453F226 (Uncharacterized protein); A0A453FN70 (Uncharacterized protein); A0A453GP71 (Uncharacterized protein); A0A453GSI9 (Uncharacterized protein); A0A453HN49 (WH1 domain-containing protein); A0A453HW40 (Uncharacterized protein); A0A453IX17 (Uncharacterized protein); A0A453K8Z2 (Uncharacterized protein); A0A453KCZ1 (Bis(5'-adenosyl)-triphosphatase); A0A453KI82 (Uncharacterized protein); A0A453LBE5 (Nudix hydrolase domain-containing protein); A0A453LSR7 (Uncharacterized protein); A0A453MDG2 (Uncharacterized protein); A0A453ME52 (Uncharacterized protein); A0A453MG12 (Uncharacterized protein); A0A453N9B1 (Uncharacterized protein); A0A453NJW3 (Myb_DNA-bind_3 domain-containing protein); A0A453NMV4 (Uncharacterized protein); A0A453NMX4 (Uncharacterized protein); A0A453NMY1 (Uncharacterized protein); A0A453P5C3 (NAD(P)H-hydrate epimerase); A0A453P5Y6 (Uncharacterized protein); A0A453PG59 (Uncharacterized protein); A0A453PHQ7 (Uncharacterized protein); A0A453PIE1 (Nudix hydrolase domain-containing protein); A0A453PM10 (Uncharacterized protein); A0A453PRN8 (Uncharacterized protein); A0A453PZJ0 (Nudix hydrolase domain-containing protein); A0A453RB82 (NAC domain-containing protein); A0A453RDZ1 (Uncharacterized protein); A0A453RLZ2 (Nudix hydrolase domain-containing protein); A0A453RWJ8 (Uncharacterized protein); A0A453SFD1 (Nudix hydrolase domain-containing protein); A0A453SK59 (Uncharacterized protein); A0A453SKW9 (Uncharacterized protein); A0A453T906 (Uncharacterized protein); A0A453TEN8 (PHD-type domain-containing protein); A0A453TF16 (CCHC-type domain-containing protein)
mRNA decay by 5 to 3 exoribonuclease, and Regulation of mRNA stability by proteins that bind AU-rich elements: A0A452XG71 (PHD-type domain-containing protein); A0A452XYU8 (CRM domain-containing protein); A0A452YJB3 (Uncharacterized protein); A0A452ZZI6 (Uncharacterized protein); A0A453A5Y2 (Uncharacterized protein); A0A453AIL3 (Uncharacterized protein); A0A453B3Q5 (Uncharacterized protein); LSM1 (U6 snRNA-associated Sm-like protein LSm1); A0A453CFR8 (Uncharacterized protein); A0A453CGZ0 (Uncharacterized protein); A0A453D3N5 (Uncharacterized protein); A0A453D3U5 (PAP_fibrillin domain-containing protein); A0A453DJC8 (Uncharacterized protein); A0A453DNN0 (Uncharacterized protein); A0A453DNR9 (Uncharacterized protein); A0A453DXS0 (Uncharacterized protein); A0A453E6X4 (Nudix hydrolase domain-containing protein); A0A453EB29 (C3H1-type domain-containing protein); A0A453EB61 (Uncharacterized protein); A0A453EMY6 (Uncharacterized protein); A0A453F226 (Uncharacterized protein); A0A453FN70 (Uncharacterized protein); A0A453GP71 (Uncharacterized protein); A0A453GSI9 (Uncharacterized protein); A0A453HN49 (WH1 domain-containing protein); A0A453HW40 (Uncharacterized protein); A0A453IX17 (Uncharacterized protein); A0A453K8Z2 (Uncharacterized protein); A0A453KCZ1 (Bis(5'-adenosyl)-triphosphatase); A0A453KI82 (Uncharacterized protein); A0A453LBE5 (Nudix hydrolase domain-containing protein); A0A453LSR7 (Uncharacterized protein); A0A453MDG2 (Uncharacterized protein); A0A453ME52 (Uncharacterized protein); A0A453N9B1 (Uncharacterized protein); A0A453NJW3 (Myb_DNA-bind_3 domain-containing protein); A0A453NMV4 (Uncharacterized protein); A0A453NMX4 (Uncharacterized protein); A0A453NMY1 (Uncharacterized protein); A0A453P5C3 (NAD(P)H-hydrate epimerase); A0A453P5Y6 (Uncharacterized protein); A0A453PG59 (Uncharacterized protein); A0A453PHQ7 (Uncharacterized protein); A0A453PIE1 (Nudix hydrolase domain-containing protein); A0A453PRN8 (Uncharacterized protein); A0A453PZJ0 (Nudix hydrolase domain-containing protein); A0A453RB82 (NAC domain-containing protein); A0A453RDZ1 (Uncharacterized protein); A0A453RLZ2 (Nudix hydrolase domain-containing protein); A0A453SFD1 (Nudix hydrolase domain-containing protein); A0A453SK59 (Uncharacterized protein); A0A453SKW9 (Uncharacterized protein); A0A453T906 (Uncharacterized protein); A0A453TEN8 (PHD-type domain-containing protein); A0A453TF16 (CCHC-type domain-containing protein)
Mixed, incl. mRNA decay by 5 to 3 exoribonuclease, and RNA-binding protein ZFP36-like: A0A452XG71 (PHD-type domain-containing protein); A0A452XYU8 (CRM domain-containing protein); A0A452YJB3 (Uncharacterized protein); A0A452ZZI6 (Uncharacterized protein); A0A453A5Y2 (Uncharacterized protein); A0A453AIL3 (Uncharacterized protein); A0A453B3Q5 (Uncharacterized protein); LSM1 (U6 snRNA-associated Sm-like protein LSm1); A0A453CFR8 (Uncharacterized protein); A0A453CGZ0 (Uncharacterized protein); A0A453D3N5 (Uncharacterized protein); A0A453D3U5 (PAP_fibrillin domain-containing protein); A0A453DNN0 (Uncharacterized protein); A0A453DNR9 (Uncharacterized protein); A0A453E6X4 (Nudix hydrolase domain-containing protein); A0A453EB29 (C3H1-type domain-containing protein); A0A453EB61 (Uncharacterized protein); A0A453EMY6 (Uncharacterized protein); A0A453F226 (Uncharacterized protein); A0A453FN70 (Uncharacterized protein); A0A453GP71 (Uncharacterized protein); A0A453GSI9 (Uncharacterized protein); A0A453HN49 (WH1 domain-containing protein); A0A453HW40 (Uncharacterized protein); A0A453K8Z2 (Uncharacterized protein); A0A453KCZ1 (Bis(5'-adenosyl)-triphosphatase); A0A453KI82 (Uncharacterized protein); A0A453LBE5 (Nudix hydrolase domain-containing protein); A0A453LSR7 (Uncharacterized protein); A0A453MDG2 (Uncharacterized protein); A0A453ME52 (Uncharacterized protein); A0A453N9B1 (Uncharacterized protein); A0A453NMV4 (Uncharacterized protein); A0A453NMX4 (Uncharacterized protein); A0A453NMY1 (Uncharacterized protein); A0A453P5C3 (NAD(P)H-hydrate epimerase); A0A453P5Y6 (Uncharacterized protein); A0A453PG59 (Uncharacterized protein); A0A453PHQ7 (Uncharacterized protein); A0A453PIE1 (Nudix hydrolase domain-containing protein); A0A453PRN8 (Uncharacterized protein); A0A453PZJ0 (Nudix hydrolase domain-containing protein); A0A453RB82 (NAC domain-containing protein); A0A453RDZ1 (Uncharacterized protein); A0A453RLZ2 (Nudix hydrolase domain-containing protein); A0A453SFD1 (Nudix hydrolase domain-containing protein); A0A453SK59 (Uncharacterized protein); A0A453SKW9 (Uncharacterized protein); A0A453TEN8 (PHD-type domain-containing protein); A0A453TF16 (CCHC-type domain-containing protein)
